Reactive oxygen species (ROS) homeostasis

Organism: Capsella rubella
Source: Plant Reactome R-CRU-9607141

Inferred computationally, by protein orthology, from the curated rice pathway; names of forms and residue numbers follow that pathway's proteins.

Part of: Detoxification; Root angle formation: elongation and curvature response
Child pathways:
- Generation of superoxide radicals
- Removal of superoxide radicals

Members (sub-pathways included) (12): Carubv10003524m, Carubv10004156m, Carubv10005448m, Carubv10006425m, Carubv10007974m, Carubv10008247m, Carubv10014545m, Carubv10017945m, Carubv10021686m, Carubv10024021m, Carubv10026846m, Carubv10028541m
Oryza sativa Japonica Group genes: CPK13, CPK5, RBOHE, RBOHF